Pathway: C5-Branched dibasic acid metabolism - Panicum hallii (Hall's panicgrass)
KEGG pathway phai00660
Organism: Panicum hallii (Hall's panicgrass) (Eukaryotes > Plants > Monocots > Grass family)
Derived from the reference map by orthology, which does not show that the pathway is active here.
Class: Metabolism > Carbohydrate metabolism

Isoleucine biosynthesis, pyruvate => 2-oxobutanoate (module M00535, partly present)
Step 1: Pyruvate => (R)-2-Methylmalate. Reaction R07399. No gene is listed for this step.
Step 2: (R)-2-Methylmalate <=> 2-Methylmaleate. (R)-2-Methylmalate <=> 2-Methylmaleate + H2O (R03896, EC 4.2.1.35). Catalysed by 3-isopropylmalate/(R)-2-methylmalate dehydratase large subunit: 112879517; 3-isopropylmalate/(R)-2-methylmalate dehydratase small subunit: 112878929.
Step 3: 2-Methylmaleate <=> D-erythro-3-Methylmalate. 2-Methylmaleate + H2O <=> D-erythro-3-Methylmalate (R03898, EC 4.2.1.35). Catalysed by 3-isopropylmalate/(R)-2-methylmalate dehydratase large subunit: 112879517; 3-isopropylmalate/(R)-2-methylmalate dehydratase small subunit: 112878929.
Step 4: D-erythro-3-Methylmalate <=> 2-Oxobutanoate. 2-Oxobutanoate + CO2 + NADH + H+ <=> D-erythro-3-Methylmalate + NAD+ (R00994, EC 1.1.1.85). Catalysed by 3-isopropylmalate dehydrogenase: 112899656.

Further reactions
- Pyruvate => (S)-2-Acetolactate. (S)-2-Acetolactate + CO2 <=> 2 Pyruvate (R00226, EC 2.2.1.6). Catalysed by acetolactate synthase I/II/III large subunit: 112881465; acetolactate synthase I/III small subunit: 112892295, 112902844.
